# Nitrogen metabolism - Bacillus subtilis subsp. subtilis 168
KEGG pathway bsu00910
Organism: Bacillus subtilis subsp. subtilis 168 (Prokaryotes > Bacteria > Bacilli > Bacillus)
Class: Metabolism > Energy metabolism

The biological process of the nitrogen cycle is a complex interplay among different microorganisms catalyzing different reactions, where nitrogen is found in various oxidation states ranging from +5 in nitrate to -3 in ammonia. The core nitrogen cycle involves four reduction pathways and two oxidation pathways. Nitrogen fixation is the process of reducing atmospheric molecular nitrogen to ammonia, a biologically useful reduced form incorporated into amino acids and other vital compounds. The ability of fixing atmospheric nitrogen by the nitrogenase enzyme complex is present in restricted prokaryotes (diazotrophs). The other reduction pathways are assimilatory nitrate reduction and dissimilatory nitrate reduction both for conversion to ammonia, and denitrification. Denitrification is a respiration in which nitrate or nitrite is reduced as a terminal electron acceptor under low oxygen or anoxic conditions, producing gaseous nitrogen compounds (N2, NO and N2O) to the atmosphere. The two oxidation pathways are nitrification and anaerobic ammonium oxidation (anammox). Nitrification is the oxidation of ammonia (NH3) with oxygen into nitrite followed by the oxidation of nitrite into nitrate. The first step is performed by ammonia-oxidizing microorganisms (e.g., Nitrosomonas and Nitrosococcus) and the second step by nitrite-oxidizing microorganisms (e.g., Nitrobacter). Anammox is a biochemical process of oxidizing ammonium (NH4+) into dinitrogen gas (N2) using nitrite as an electron acceptor. It occurs in the anammoxosome, a membrane bound compartment inside the cytoplasm, of anammox bacteria (e.g., Planctomycetes).

[Assimilatory nitrate reduction, nitrate => ammonia (module M00531, complete in this genome)]
(1) Nitrate <=> Nitrite. Nitrite + Acceptor + H2O <=> Nitrate + Reduced acceptor (R00798, EC 1.7.99.-). Catalysed by nitrate reductase / nitrite oxidoreductase, alpha subunit: narG (BSU37280); nitrate reductase / nitrite oxidoreductase, beta subunit: narH (BSU37270); assimilatory nitrate reductase catalytic subunit: nasC (BSU03310); nitrate reductase gamma subunit: narI (BSU37250).
(2) Nitrite => Ammonia. Ammonia + 3 NAD+ + 2 H2O <=> Nitrite + 3 NADH + 3 H+ (R00787, EC 1.7.1.4). Catalysed by nitrite reductase [NAD(P)H] small subunit: nasE (BSU03290); nitrite reductase [NAD(P)H] large subunit: nasD (BSU03300), nasB (BSU03320). Alternatively: Ammonia + 3 NADP+ + 2 H2O <=> Nitrite + 3 NADPH + 3 H+ (R00789, EC 1.7.1.4). Catalysed by nitrite reductase [NAD(P)H] small subunit: nasE; nitrite reductase [NAD(P)H] large subunit: nasD, nasB.

[Further reactions]
  Nitrate => Nitrite. Nitrate + Hydroquinone <=> Nitrite + Quinone + H2O (R09497, EC 1.7.5.1). Catalysed by nitrate reductase / nitrite oxidoreductase, alpha subunit: narG; nitrate reductase / nitrite oxidoreductase, beta subunit: narH; nitrate reductase gamma subunit: narI.
  Ammonia => L-Glutamine. ATP + L-Glutamate + Ammonia <=> ADP + Orthophosphate + L-Glutamine (R00253, EC 6.3.1.2). Catalysed by glutamine synthetase: glnA (BSU17460).
  L-Glutamate <=> Ammonia. L-Glutamate + NAD+ + H2O <=> 2-Oxoglutarate + Ammonia + NADH + H+ (R00243, EC 1.4.1.2). Catalysed by glutamate dehydrogenase: gudB (BSU22960), rocG (BSU37790).
  L-Glutamate <=> Ammonia. L-Glutamate + NADP+ + H2O <=> 2-Oxoglutarate + Ammonia + NADPH + H+ (R00248, EC 1.4.1.13). Catalysed by glutamate synthase (NADPH) large chain: gltA (BSU18450); glutamate synthase (NADPH) small chain: gltD (BSU18440).
  L-Glutamine => L-Glutamate. 2 L-Glutamate + NADP+ <=> L-Glutamine + 2-Oxoglutarate + NADPH + H+ (R00114, EC 1.4.1.13). Catalysed by glutamate synthase (NADPH) large chain: gltA; glutamate synthase (NADPH) small chain: gltD.
  CO2 => HCO3-. HCO3- + H+ <=> CO2 + H2O (R10092, EC 4.2.1.1). Catalysed by carbonic anhydrase: ytiB (BSU30690), yvdA (BSU34670); carbonic anhydrase: ytoA (BSU30520).
  2-Nitropropane => Nitrite. Ethylnitronate + Oxygen + Reduced FMN <=> Acetaldehyde + Nitrite + FMN + H2O (R00025, EC 1.13.12.16). Catalysed by nitronate monooxygenase: yrpB (BSU26800).

[Other genes on the map]
  nasA (BSU03330): nitrate transporter [K02575]
  narK (BSU37320): nitrite extrusion protein [K02575]

[Compounds on the reference map, across all species]
Oxygen; CO2; Ammonia; L-Glutamate; Formate; L-Glutamine; Nitrite; Carbamoyl phosphate; Hydroxylamine; Nitrate; HCO3-; Formamide; Nitric oxide; Nitrogen; Nitrile; Nitrous oxide; Cyanate; Carbamate; Hydrazine; Nitroalkane

[Modules complete in this genome]
  Assimilatory nitrate reduction, nitrate => ammonia (M00531)

[Related pathways]
  Arginine biosynthesis; Alanine, aspartate and glutamate metabolism; Cyanoamino acid metabolism; Glyoxylate and dicarboxylate metabolism; Methane metabolism; Other carbon fixation pathways

[References]
  Scott JD and Ludwig RA. Azorhizobium caulinodans electron-transferring flavoprotein N electrochemically couples pyruvate dehydrogenase complex activity to N2 fixation. Microbiology 150:117-26 (2004) doi:10.1099/mic.0.26603-0
  Kneip C et al. Nitrogen fixation in eukaryotes--new models for symbiosis. BMC Evol Biol 7:55 (2007) doi:10.1186/1471-2148-7-55
  Whittaker M et al. Electron transfer during the oxidation of ammonia by the chemolithotrophic bacterium Nitrosomonas europaea. Biochim Biophys Acta 1459:346-55 (2000) doi:10.1016/S0005-2728(00)00171-7
  Cabello P et al. Nitrate reduction and the nitrogen cycle in archaea. Microbiology 150:3527-46 (2004) doi:10.1099/mic.0.27303-0
  Stolz JF and Basu P. Evolution of nitrate reductase: molecular and structural variations on a common function.
  Morozkina EV and Zvyagilskaya RA. Nitrate reductases: structure, functions, and effect of stress factors. Biochemistry (Mosc) 72:1151-60 (2007) doi:10.1134/S0006297907100124
  Jetten MS et al. Biochemistry and molecular biology of anammox bacteria. Crit Rev Biochem Mol Biol 44:65-84 (2009) doi:10.1080/10409230902722783
  Luesken FA et al. Effect of oxygen on the anaerobic methanotroph 'Candidatus Methylomirabilis oxyfera': kinetic and transcriptional analysis. Environ Microbiol 14:1024-34 (2012) doi:10.1111/j.1462-2920.2011.02682.x
  Daims H et al. Complete nitrification by Nitrospira bacteria. Nature 528:504-9 (2015) doi:10.1038/nature16461
  van Kessel MA et al. Complete nitrification by a single microorganism. Nature 528:555-9 (2015) doi:10.1038/nature16459
